Organism: Coffea canephora
Source: MapMan bin assignment (PLAZA 5.0)

ATPase component SYD/BRM/MINU (3):
Cc00_g10730, Cc02_g38210, Cc03_g03400

Component SWI3 (4):
Cc02_g17680, Cc07_g20270, Cc10_g00250, Cc10_g12300

Component SWP73 (2):
Cc07_g01450 Cc07_g00760

Component ARP7 (1):
Cc07_g19590

Component BSH (1):
Cc07_g19930

MapMan bin: Chromatin organisation > nucleosome remodeling > SWI/SNF chromatin remodeling complexes > core modules
Identifier: 12.4.1.1
Parent bin: Chromatin organisation > nucleosome remodeling > SWI/SNF chromatin remodeling complexes
Child terms with annotated genes: Chromatin organisation > nucleosome remodeling > SWI/SNF chromatin remodeling complexes > core modules > ATPase component SYD/BRM/MINU (3); Chromatin organisation > nucleosome remodeling > SWI/SNF chromatin remodeling complexes > core modules > component SWI3 (4); Chromatin organisation > nucleosome remodeling > SWI/SNF chromatin remodeling complexes > core modules > component SWP73 (2); Chromatin organisation > nucleosome remodeling > SWI/SNF chromatin remodeling complexes > core modules > component ARP7 (1); Chromatin organisation > nucleosome remodeling > SWI/SNF chromatin remodeling complexes > core modules > component BSH (1)
